Organism: Paractinoplanes brasiliensis. Proteins placed by automatic annotation (unreviewed entries).

Other members. Genes: C8E87_4558 (A0A4R6JW08)

Pathway: acetoin degradation (ketone degradation) in Paractinoplanes brasiliensis.
